Transport, Inner Membrane in Corynebacterium pollutisoli VDS
Subsystem of EMBL GEMs Corynebacterium pollutisoli VDS, a genome-scale metabolic model of Corynebacterium pollutisoli VDS. It holds 96 reactions and 44 genes.
The model file names no subsystems; reactions are grouped by the subsystem or pathway that their identifiers have in BiGG, VMH, KEGG or MetaCyc, so a group may be only a fragment of its pathway.

reaction | equation | compartment | EC | gene rule | PMID
2-Acyl-sn-glycero-3-phosphatidate (n-C16:0) transporter via facilitated diffusion (periplasm) | 2-hexadecanoyl-sn-glycerol 3-phosphate [periplasm] => 2-hexadecanoyl-sn-glycerol 3-phosphate [cytosol] | several | - | - | -
2-Acyl-sn-glycero-3-phosphoethanolamine (n-C12:0) transporter via facilitated diffusion (periplasm) | 2-Acyl-sn-glycero-3-phosphoethanolamine (n-C12:0) [periplasm] => 2-Acyl-sn-glycero-3-phosphoethanolamine (n-C12:0) [cytosol] | several | - | - | -
2-Acyl-sn-glycero-3-phosphoethanolamine (n-C14:0) transporter via facilitated diffusion (periplasm) | 2-Acyl-sn-glycero-3-phosphoethanolamine (n-C14:0) [periplasm] => 2-Acyl-sn-glycero-3-phosphoethanolamine (n-C14:0) [cytosol] | several | - | - | -
2-Acyl-sn-glycero-3-phosphoethanolamine (n-C14:1) transporter via facilitated diffusion (periplasm) | 2-Acyl-sn-glycero-3-phosphoethanolamine (n-C14:1) [periplasm] => 2-Acyl-sn-glycero-3-phosphoethanolamine (n-C14:1) [cytosol] | several | - | - | -
2-Acyl-sn-glycero-3-phosphoethanolamine (n-C16:0) transporter via facilitated diffusion (periplasm) | 2-Acyl-sn-glycero-3-phosphoethanolamine (n-C16:0) [periplasm] => 2-Acyl-sn-glycero-3-phosphoethanolamine (n-C16:0) [cytosol] | several | - | - | -
2-Acyl-sn-glycero-3-phosphoethanolamine (n-C16:1) transporter via facilitated diffusion (periplasm) | 2-Acyl-sn-glycero-3-phosphoethanolamine (n-C16:1) [periplasm] => 2-Acyl-sn-glycero-3-phosphoethanolamine (n-C16:1) [cytosol] | several | - | - | -
2-Acyl-sn-glycero-3-phosphoethanolamine (n-C18:0) transporter via facilitated diffusion (periplasm) | 2-Acyl-sn-glycero-3-phosphoethanolamine (n-C18:0) [periplasm] => 2-Acyl-sn-glycero-3-phosphoethanolamine (n-C18:0) [cytosol] | several | - | - | -
2-Acyl-sn-glycero-3-phosphoethanolamine (n-C18:1) transporter via facilitated diffusion (periplasm) | 2-Acyl-sn-glycero-3-phosphoethanolamine (n-C18:1) [periplasm] => 2-Acyl-sn-glycero-3-phosphoethanolamine (n-C18:1) [cytosol] | several | - | - | -
2-Acyl-sn-glycero-3-phosphoglycerol (n-C12:0) transporter via facilitated diffusion (periplasm) | 2-Acyl-sn-glycero-3-phosphoglycerol (n-C12:0) [periplasm] => 2-Acyl-sn-glycero-3-phosphoglycerol (n-C12:0) [cytosol] | several | - | - | -
2-Acyl-sn-glycero-3-phosphoglycerol (n-C14:0) transporter via facilitated diffusion (periplasm) | 2-Acyl-sn-glycero-3-phosphoglycerol (n-C14:0) [periplasm] => 2-Acyl-sn-glycero-3-phosphoglycerol (n-C14:0) [cytosol] | several | - | - | -
2-Acyl-sn-glycero-3-phosphoglycerol (n-C14:1) transporter via facilitated diffusion (periplasm) | 2-Acyl-sn-glycero-3-phosphoglycerol (n-C14:1) [periplasm] => 2-Acyl-sn-glycero-3-phosphoglycerol (n-C14:1) [cytosol] | several | - | - | -
2-Acyl-sn-glycero-3-phosphoglycerol (n-C16:0) transporter via facilitated diffusion (periplasm) | 2-Acyl-sn-glycero-3-phosphoglycerol (n-C16:0) [periplasm] => 2-Acyl-sn-glycero-3-phosphoglycerol (n-C16:0) [cytosol] | several | - | - | -
2-Acyl-sn-glycero-3-phosphoglycerol (n-C16:1) transporter via facilitated diffusion (periplasm) | 2-Acyl-sn-glycero-3-phosphoglycerol (n-C16:1) [periplasm] => 2-Acyl-sn-glycero-3-phosphoglycerol (n-C16:1) [cytosol] | several | - | - | -
2-Acyl-sn-glycero-3-phosphoglycerol (n-C18:0) transporter via facilitated diffusion (periplasm) | 2-Acyl-sn-glycero-3-phosphoglycerol (n-C18:0) [periplasm] => 2-Acyl-sn-glycero-3-phosphoglycerol (n-C18:0) [cytosol] | several | - | - | -
2-Acyl-sn-glycero-3-phosphoglycerol (n-C18:1) transporter via facilitated diffusion (periplasm) | 2-Acyl-sn-glycero-3-phosphoglycerol (n-C18:1) [periplasm] => 2-Acyl-sn-glycero-3-phosphoglycerol (n-C18:1) [cytosol] | several | - | - | -
H+/Isovalerate symport (periplasm) | H+ [periplasm] + 3-Methylbutanoic acid [periplasm] => H+ [cytosol] + 3-Methylbutanoic acid [cytosol] | several | - | WP_085550146.1 | -
Na+/Isovalerate symport (periplasm) | Sodium [periplasm] + 3-Methylbutanoic acid [periplasm] => Sodium [cytosol] + 3-Methylbutanoic acid [cytosol] | several | - | WP_085550146.1 | -
4-hydroxybenzoaldehyde transport in via proton symport  (periplasm) | H+ [periplasm] + 4-Hydroxybenzaldehyde [periplasm] => H+ [cytosol] + 4-Hydroxybenzaldehyde [cytosol] | several | - | - | -
4 hydroxyphenylacetate transport in via proton symport periplasm | H+ [periplasm] + 4-Hydroxyphenylacetate [periplasm] => H+ [cytosol] + 4-Hydroxyphenylacetate [cytosol] | several | - | WP_085548302.1 or WP_085548499.1 | -
4-hydroxy-L-threonine transport | H+ [periplasm] + 4-Hydroxy-L-threonine [periplasm] <=> 4-Hydroxy-L-threonine [cytosol] + H+ [cytosol] | several | - | - | -
Acetate reversible transport via proton symport (periplasm) | Acetate [periplasm] + H+ [periplasm] <=> Acetate [cytosol] + H+ [cytosol] | several | - | WP_085550146.1 | -
Na+/Acetate symport (periplasm) | Acetate [periplasm] + Sodium [periplasm] <=> Acetate [cytosol] + Sodium [cytosol] | several | - | WP_085550146.1 | -
Arsenite transporter via sodium antiport (periplasm) | Arsenite [cytosol] + Sodium [periplasm] => Sodium [cytosol] + Arsenite [periplasm] | several | - | WP_085548994.1 | -
L-asparate transport via proton symport (3 H) (periplasm) | L-Aspartate [periplasm] + 3 H+ [periplasm] => L-Aspartate [cytosol] + 3 H+ [cytosol] | several | - | WP_085550027.1 | -
L-aspartate transport in via proton symport (periplasm) | L-Aspartate [periplasm] + H+ [periplasm] => L-Aspartate [cytosol] + H+ [cytosol] | several | - | WP_085549002.1 | -
Bicarbonate transport via ABC system (periplasm) | ATP [cytosol] + H2O [cytosol] + Bicarbonate [periplasm] => ADP [cytosol] + H+ [cytosol] + Bicarbonate [cytosol] + Phosphate [cytosol] | several | - | WP_085549747.1 and WP_085549748.1 and WP_085549749.1 | -
Butyrate transport via proton symport, reversible (periplasm) | Butyrate (n-C4:0) [periplasm] + H+ [periplasm] <=> Butyrate (n-C4:0) [cytosol] + H+ [cytosol] | several | - | WP_085550146.1 | -
Butyrate transport via sodium symport (periplasm) | Butyrate (n-C4:0) [periplasm] + Sodium [periplasm] => Butyrate (n-C4:0) [cytosol] + Sodium [cytosol] | several | - | WP_085550146.1 | -
Benzaldehyde transport in via proton symport (periplasm) | H+ [periplasm] + Benzaldehyde [periplasm] => H+ [cytosol] + Benzaldehyde [cytosol] | several | - | - | -
Benzoate transport in via proton symport (periplasm) | H+ [periplasm] + Benzoate [periplasm] => H+ [cytosol] + Benzoate [cytosol] | several | - | WP_085548329.1 | -
Calcium transport via ABC system (periplasm) | ATP [cytosol] + H2O [cytosol] + Calcium [periplasm] => ADP [cytosol] + Calcium [cytosol] + H+ [cytosol] + Phosphate [cytosol] | several | 3.6.3.8 | WP_085549974.1 | -
Choline transport via proton symport (periplasm) | Choline [periplasm] + H+ [periplasm] => Choline [cytosol] + H+ [cytosol] | several | - | WP_085548429.1 or WP_085550218.1 | -
D-lactate transport via proton symport (periplasm) | H+ [periplasm] + D-Lactate [periplasm] <=> H+ [cytosol] + D-Lactate [cytosol] | several | - | WP_085549008.1 | -
Formaldehyde transport via diffusion (periplasm) | Formaldehyde [periplasm] <=> Formaldehyde [cytosol] | several | - | none (spontaneous) | -
Iron (II) transport via ABC system (GTP) (periplasm) | GTP [cytosol] + H2O [cytosol] + Fe2+ [periplasm] => Fe2+ [cytosol] + GDP [cytosol] + H+ [cytosol] + Phosphate [cytosol] | several | - | WP_085548453.1 | -
Iron (III) transport via ABC system (GTP) (periplasm) | GTP [cytosol] + H2O [cytosol] + Fe3+ [periplasm] => Fe3+ [cytosol] + GDP [cytosol] + H+ [cytosol] + Phosphate [cytosol] | several | - | WP_085548453.1 | -
Enterochelin transport2 via ABC system periplasm | ATP [cytosol] + Enterochelin [cytosol] + H2O [cytosol] => ADP [cytosol] + H+ [cytosol] + Phosphate [cytosol] + Enterochelin [periplasm] | several | - | WP_085550559.1 | -
Enterochelin transport (secretion) | Enterochelin [cytosol] + H+ [periplasm] => H+ [cytosol] + Enterochelin [periplasm] | several | - | WP_085548988.1 | -
Fumarate transport via proton symport (3 H) (periplasm) | Fumarate [periplasm] + 3 H+ [periplasm] => Fumarate [cytosol] + 3 H+ [cytosol] | several | - | WP_085550027.1 | -
Succinate:fumarate antiporter (periplasm) | Succinate [cytosol] + Fumarate [periplasm] <=> Fumarate [cytosol] + Succinate [periplasm] | several | - | WP_085550027.1 | -
Succintate transport via proton symport (3 H) (periplasm) | 3 H+ [periplasm] + Succinate [periplasm] => 3 H+ [cytosol] + Succinate [cytosol] | several | - | WP_085550027.1 | -
Sn-glycerol-3-phosphoethanolamine transport via ABC system (periplasm) | ATP [cytosol] + H2O [cytosol] + Sn-Glycero-3-phosphoethanolamine [periplasm] => ADP [cytosol] + Sn-Glycero-3-phosphoethanolamine [cytosol] + H+ [cytosol] + Phosphate [cytosol] | several | - | - | -
D-gluconate transport via proton symport, reversible (periplasm) | D-Gluconate [periplasm] + H+ [periplasm] <=> D-Gluconate [cytosol] + H+ [cytosol] | several | - | - | -
L-glutamate transport via proton symport, reversible (periplasm) | L-Glutamate [periplasm] + H+ [periplasm] <=> L-Glutamate [cytosol] + H+ [cytosol] | several | - | WP_085549002.1 | -
4-aminobutyrate/glutamate antiport (periplasm) | 4-Aminobutanoate [cytosol] + L-Glutamate [periplasm] <=> L-Glutamate [cytosol] + 4-Aminobutanoate [periplasm] | several | - | - | -
4-aminobutyrate transport in via proton symport (periplasm) | 4-Aminobutanoate [periplasm] + H+ [periplasm] => 4-Aminobutanoate [cytosol] + H+ [cytosol] | several | - | WP_085550539.1 | -
Glycolate transport via proton symport, reversible (periplasm) | Glycolate [periplasm] + H+ [periplasm] <=> Glycolate [cytosol] + H+ [cytosol] | several | - | WP_085549008.1 | -
Glycolate transport via sodium symport (periplasm) | Glycolate [periplasm] + Sodium [periplasm] => Glycolate [cytosol] + Sodium [cytosol] | several | - | WP_085550146.1 | -
Glycerol transport via channel (periplasm) | Glycerol [cytosol] <=> Glycerol [periplasm] | several | - | none (spontaneous) | -
Reduced glutathione via ABC system (periplasm) | ATP [cytosol] + H2O [cytosol] + Reduced glutathione [periplasm] => ADP [cytosol] + Reduced glutathione [cytosol] + H+ [cytosol] + Phosphate [cytosol] | several | - | WP_085548422.1 and WP_085548423.1 and WP_085548424.1 and WP_085550200.1 | -
H2O transport via diffusion (periplasm) | H2O [periplasm] <=> H2O [cytosol] | several | - | WP_085548926.1 (can also be spontaneous) | -
Hexanoate transport via proton symport, reversible (periplasm) | H+ [periplasm] + Hexanoate (n-C6:0) [periplasm] <=> H+ [cytosol] + Hexanoate (n-C6:0) [cytosol] | several | - | - | -
L-lactate reversible transport via proton symport (periplasm) | H+ [periplasm] + L-Lactate [periplasm] <=> H+ [cytosol] + L-Lactate [cytosol] | several | - | WP_085549008.1 | -
Malate transport via proton symport (3 H) (periplasm) | 3 H+ [periplasm] + L-Malate [periplasm] => 3 H+ [cytosol] + L-Malate [cytosol] | several | - | WP_085550027.1 | -
Phosphatidate transport via ABC system (n-C16:0, periplasm) | ATP [cytosol] + H2O [cytosol] + 1,2-dihexadecanoyl-sn-glycerol 3-phosphate [cytosol] => ADP [cytosol] + H+ [cytosol] + Phosphate [cytosol] + 1,2-dihexadecanoyl-sn-glycerol 3-phosphate [periplasm] | several | - | WP_085548435.1 or WP_085548827.1 | -
Phenylacetic acid transport via sodium symport MSF | Sodium [periplasm] + Phenylacetic acid [periplasm] <=> Sodium [cytosol] + Phenylacetic acid [cytosol] | several | - | WP_085550146.1 | -
Phosphatidylethanolamine transport via ABC system (n-C12:0, periplasm) | ATP [cytosol] + H2O [cytosol] + Phosphatidylethanolamine (didodecanoyl, n-C12:0) [cytosol] => ADP [cytosol] + H+ [cytosol] + Phosphate [cytosol] + Phosphatidylethanolamine (didodecanoyl, n-C12:0) [periplasm] | several | - | WP_085548435.1 or WP_085548827.1 | -
Phosphatidylethanolamine transport via ABC system (n-C14:0, periplasm) | ATP [cytosol] + H2O [cytosol] + Phosphatidylethanolamine (ditetradecanoyl, n-C14:0) [cytosol] => ADP [cytosol] + H+ [cytosol] + Phosphate [cytosol] + Phosphatidylethanolamine (ditetradecanoyl, n-C14:0) [periplasm] | several | - | WP_085548435.1 or WP_085548827.1 | -
Phosphatidylethanolamine transport via ABC system (n-C14:1, periplasm) | ATP [cytosol] + H2O [cytosol] + Phosphatidylethanolamine (ditetradec-7-enoyl, n-C14:1) [cytosol] => ADP [cytosol] + H+ [cytosol] + Phosphate [cytosol] + Phosphatidylethanolamine (ditetradec-7-enoyl, n-C14:1) [periplasm] | several | - | WP_085548435.1 or WP_085548827.1 | -
Phosphatidylethanolamine transport via ABC system (n-C16:0, periplasm) | ATP [cytosol] + H2O [cytosol] + Phosphatidylethanolamine (dihexadecanoyl, n-C16:0) [cytosol] => ADP [cytosol] + H+ [cytosol] + Phosphate [cytosol] + Phosphatidylethanolamine (dihexadecanoyl, n-C16:0) [periplasm] | several | - | WP_085548435.1 or WP_085548827.1 | -
Phosphatidylethanolamine transport via ABC system (n-C16:1, periplasm) | ATP [cytosol] + H2O [cytosol] + Phosphatidylethanolamine (dihexadec-9enoyl, n-C16:1) [cytosol] => ADP [cytosol] + H+ [cytosol] + Phosphate [cytosol] + Phosphatidylethanolamine (dihexadec-9enoyl, n-C16:1) [periplasm] | several | - | WP_085548435.1 or WP_085548827.1 | -
Phosphatidylethanolamine transport via ABC system (n-C18:0, periplasm) | ATP [cytosol] + H2O [cytosol] + Phosphatidylethanolamine (dioctadecanoyl, n-C18:0) [cytosol] => ADP [cytosol] + H+ [cytosol] + Phosphate [cytosol] + Phosphatidylethanolamine (dioctadecanoyl, n-C18:0) [periplasm] | several | - | WP_085548435.1 or WP_085548827.1 | -
Phosphatidylethanolamine transport via ABC system (n-C18:1, periplasm) | ATP [cytosol] + H2O [cytosol] + Phosphatidylethanolamine (dioctadec-11-enoyl, n-C18:1) [cytosol] => ADP [cytosol] + H+ [cytosol] + Phosphate [cytosol] + Phosphatidylethanolamine (dioctadec-11-enoyl, n-C18:1) [periplasm] | several | - | WP_085548435.1 or WP_085548827.1 | -
Phosphatidylglycerol transport via ABC system (n-C12:0, periplasm) | ATP [cytosol] + H2O [cytosol] + Phosphatidylglycerol (didodecanoyl, n-C12:0) [cytosol] => ADP [cytosol] + H+ [cytosol] + Phosphate [cytosol] + Phosphatidylglycerol (didodecanoyl, n-C12:0) [periplasm] | several | - | WP_085548435.1 or WP_085548827.1 | -
Phosphatidylglycerol transport via ABC system (n-C14:0, periplasm) | ATP [cytosol] + H2O [cytosol] + Phosphatidylglycerol (ditetradecanoyl, n-C14:0) [cytosol] => ADP [cytosol] + H+ [cytosol] + Phosphate [cytosol] + Phosphatidylglycerol (ditetradecanoyl, n-C14:0) [periplasm] | several | - | WP_085548435.1 or WP_085548827.1 | -
Phosphatidylglycerol transport via ABC system (n-C14:1, periplasm) | ATP [cytosol] + H2O [cytosol] + Phosphatidylglycerol (ditetradec-7-enoyl, n-C14:1) [cytosol] => ADP [cytosol] + H+ [cytosol] + Phosphate [cytosol] + Phosphatidylglycerol (ditetradec-7-enoyl, n-C14:1) [periplasm] | several | - | WP_085548435.1 or WP_085548827.1 | -
Phosphatidylglycerol transport via ABC system (n-C16:0, periplasm) | ATP [cytosol] + H2O [cytosol] + Phosphatidylglycerol (dihexadecanoyl, n-C16:0) [cytosol] => ADP [cytosol] + H+ [cytosol] + Phosphate [cytosol] + Phosphatidylglycerol (dihexadecanoyl, n-C16:0) [periplasm] | several | - | WP_085548435.1 or WP_085548827.1 | -
Phosphatidylglycerol transport via ABC system (n-C16:1, periplasm) | ATP [cytosol] + H2O [cytosol] + Phosphatidylglycerol (dihexadec-9-enoyl, n-C16:1) [cytosol] => ADP [cytosol] + H+ [cytosol] + Phosphate [cytosol] + Phosphatidylglycerol (dihexadec-9-enoyl, n-C16:1) [periplasm] | several | - | WP_085548435.1 or WP_085548827.1 | -
Phosphatidylglycerol transport via ABC system (n-C18:0, periplasm) | ATP [cytosol] + H2O [cytosol] + Phosphatidylglycerol (dioctadecanoyl, n-C18:0) [cytosol] => ADP [cytosol] + H+ [cytosol] + Phosphate [cytosol] + Phosphatidylglycerol (dioctadecanoyl, n-C18:0) [periplasm] | several | - | WP_085548435.1 or WP_085548827.1 | -
Phosphatidylglycerol transport via ABC system (n-C18:1, periplasm) | ATP [cytosol] + H2O [cytosol] + Phosphatidylglycerol (dioctadec-11-enoyl, n-C18:1) [cytosol] => ADP [cytosol] + H+ [cytosol] + Phosphate [cytosol] + Phosphatidylglycerol (dioctadec-11-enoyl, n-C18:1) [periplasm] | several | - | WP_085548435.1 or WP_085548827.1 | -
Phosphatidylglycerophosphate transport via ABC system (n-C16:0, periplasm) | ATP [cytosol] + H2O [cytosol] + Phosphatidylglycerophosphate (dihexadecanoyl, n-C16:0) [cytosol] => ADP [cytosol] + H+ [cytosol] + Phosphate [cytosol] + Phosphatidylglycerophosphate (dihexadecanoyl, n-C16:0) [periplasm] | several | - | WP_085548435.1 or WP_085548827.1 | -
Protoheme transport via ABC system (periplasm) | ATP [cytosol] + H2O [cytosol] + Protoheme [cytosol] => ADP [cytosol] + H+ [cytosol] + Phosphate [cytosol] + Protoheme [periplasm] | several | 3.6.3.41 | - | -
H+/Propionate symporter (periplasm) | H+ [periplasm] + Propionate (n-C3:0) [periplasm] => H+ [cytosol] + Propionate (n-C3:0) [cytosol] | several | - | WP_085550146.1 | -
Na+/Propionate symporter (periplasm) | Sodium [periplasm] + Propionate (n-C3:0) [periplasm] => Sodium [cytosol] + Propionate (n-C3:0) [cytosol] | several | - | WP_085549848.1 or WP_085550146.1 | -
L-proline reversible transport via proton symport (periplasm) | H+ [periplasm] + L-Proline [periplasm] <=> H+ [cytosol] + L-Proline [cytosol] | several | - | - | -
Na+/Proline-L symporter (periplasm) | Sodium [periplasm] + L-Proline [periplasm] => Sodium [cytosol] + L-Proline [cytosol] | several | - | WP_085549848.1 | -
Pyruvate reversible transport via proton symport (periplasm) | H+ [periplasm] + Pyruvate [periplasm] <=> H+ [cytosol] + Pyruvate [cytosol] | several | - | WP_085550146.1 | -
Pyruvate transport via sodium symport | Sodium [periplasm] + Pyruvate [periplasm] => Sodium [cytosol] + Pyruvate [cytosol] | several | - | WP_085550146.1 | -
D-ribose transport via ABC system (periplasm) | ATP [cytosol] + H2O [cytosol] + D-Ribose [periplasm] => ADP [cytosol] + H+ [cytosol] + Phosphate [cytosol] + D-Ribose [cytosol] | several | 3.6.3.17 | WP_085550462.1 or (WP_085548412.1 and WP_085548413.1 and WP_085548414.1 and WP_085548415.1) | -
Salmochelin S4 transport via ABC system periplasm | ATP [cytosol] + H2O [cytosol] + Salmochelin-S4 [cytosol] => ADP [cytosol] + H+ [cytosol] + Phosphate [cytosol] + Salmochelin-S4 [periplasm] | several | - | WP_085550559.1 | -
Shikimate transport in via proton symport (periplasm) | H+ [periplasm] + Shikimate [periplasm] => H+ [cytosol] + Shikimate [cytosol] | several | - | WP_085549860.1 | -
L-threonine efflux transport via proton antiport (periplasm) | L-Threonine [cytosol] + H+ [periplasm] => H+ [cytosol] + L-Threonine [periplasm] | several | - | WP_085548971.1 or WP_085549489.1 | -
Uracil transport in via proton symport (periplasm) | H+ [periplasm] + Uracil [periplasm] => H+ [cytosol] + Uracil [cytosol] | several | - | WP_085548747.1 | -
Vanillateproton symport transport | H+ [periplasm] + Vanillate [periplasm] <=> H+ [cytosol] + Vanillate [cytosol] | several | - | WP_085548323.1 | -
Vanillinproton symport transport | H+ [periplasm] + Vanillin [periplasm] <=> H+ [cytosol] + Vanillin [cytosol] | several | - | WP_085548323.1 | -
L-arginine transport via ABC system (periplasm) | ATP [cytosol] + H2O [cytosol] + L-Arginine [periplasm] => ADP [cytosol] + L-Arginine [cytosol] + H+ [cytosol] + Phosphate [cytosol] | several | 3.6.3.21 | WP_085549705.1 and WP_085549706.1 | -
Arginine/ornithine antiporter (periplasm) | Ornithine [cytosol] + L-Arginine [periplasm] <=> L-Arginine [cytosol] + Ornithine [periplasm] | several | - | WP_085550323.1 | -
L-arginine transport out via proton antiport (cytoplasm to periplasm) | L-Arginine [cytosol] + H+ [periplasm] => H+ [cytosol] + L-Arginine [periplasm] | several | - | WP_085549760.1 | -
Arsenate reversible transport via symport (periplasm) | H+ [periplasm] + Arsenate [periplasm] <=> Arsenate [cytosol] + H+ [cytosol] | several | - | - | -
Arsenate transporter via sodium antiport (periplasm) | Arsenate [cytosol] + Sodium [periplasm] => Sodium [cytosol] + Arsenate [periplasm] | several | - | WP_085548994.1 | -
D-arabinose transport via ABC system (periplasm) | ATP [cytosol] + H2O [cytosol] + D Arabinose [periplasm] => ADP [cytosol] + H+ [cytosol] + Phosphate [cytosol] + D Arabinose [cytosol] | several | - | - | -
D-arabinose transport via proton antiport (periplasm) | H+ [periplasm] + D Arabinose [cytosol] => H+ [cytosol] + D Arabinose [periplasm] | several | - | WP_085548416.1 | -
L-lysine transport via ABC system (periplasm) | ATP [cytosol] + H2O [cytosol] + L-Lysine [periplasm] => ADP [cytosol] + H+ [cytosol] + L-Lysine [cytosol] + Phosphate [cytosol] | several | 3.6.3.21 | WP_085549705.1 and WP_085549706.1 | -
L-lysine transport out via proton antiport (cytoplasm to periplasm) | L-Lysine [cytosol] + H+ [periplasm] => H+ [cytosol] + L-Lysine [periplasm] | several | - | WP_085549760.1 or WP_085550441.1 | -
Spermidine transport via ABC system (periplasm) | ATP [cytosol] + H2O [cytosol] + Spermidine [periplasm] => ADP [cytosol] + H+ [cytosol] + Phosphate [cytosol] + Spermidine [cytosol] | several | 3.6.3.31 | - | -
Spermidine transport out via proton antiport (periplasm) | Spermidine [cytosol] + H+ [periplasm] => H+ [cytosol] + Spermidine [periplasm] | several | - | WP_000679427.1 and WP_085550530.1 | -